Organism: Chenopodium quinoa
Source: MapMan bin assignment (PLAZA 5.0)

Transsulfuration pathway (3):
AUR62034439, LOC110712814, LOC110735033

L-homocysteine S-methyltransferase activities (4):
LOC110683171, LOC110683524, LOC110688210, LOC110688806

S-methylmethionine cycle (7):
LOC110734467, LOC110719231, AUR62035223, LOC110712320, LOC110688317, LOC110715024, AUR62032310

Salvage pathway (20):
- AUR62039068
- AUR62039195
- LOC110723894 (1,2-dihydroxy-3-keto-5-methylthiopentene dioxygenase 2-like)
- LOC110738094 (1,2-dihydroxy-3-keto-5-methylthiopentene dioxygenase 2-like)
- LOC110737663 (probable bifunctional methylthioribulose-1-phosphate dehydratase/enolase-phosphatase E1 1)
- LOC110715797 (methylthioribose-1-phosphate isomerase-like)
- AUR62027167
- LOC110722915 (methylthioribose-1-phosphate isomerase-like)
- AUR62010110
- LOC110684800 (1,2-dihydroxy-3-keto-5-methylthiopentene dioxygenase 2-like)
- AUR62010319
- LOC110739875 (5'-methylthioadenosine/S-adenosylhomocysteine nucleosidase 1-like)
- LOC110692471 (1,2-dihydroxy-3-keto-5-methylthiopentene dioxygenase 1-like)
- LOC110721795 (methylthioribose-1-phosphate isomerase-like)
- LOC110715893 (methylthioribose-1-phosphate isomerase-like)
- AUR62035930
- LOC110726670 (methylthioribose kinase-like)
- AUR62025269
- LOC110687991 (methylthioribose kinase-like)
- LOC110722916 (methylthioribose-1-phosphate isomerase-like)

MapMan bin: Amino acid metabolism > biosynthesis > aspartate family > aspartate-derived amino acids > methionine
Identifier: 4.1.2.2.6
Parent bin: Amino acid metabolism > biosynthesis > aspartate family > aspartate-derived amino acids
Child terms with annotated genes: Amino acid metabolism > biosynthesis > aspartate family > aspartate-derived amino acids > methionine > transsulfuration pathway (3); Amino acid metabolism > biosynthesis > aspartate family > aspartate-derived amino acids > methionine > L-homocysteine S-methyltransferase activities (4); Amino acid metabolism > biosynthesis > aspartate family > aspartate-derived amino acids > methionine > S-methylmethionine cycle (7); Amino acid metabolism > biosynthesis > aspartate family > aspartate-derived amino acids > methionine > salvage pathway (20)
